Protein modification > glycosylation > N-linked glycosylation > complex N-glycan maturation
Manihot esculenta, MapMan bin assignment (MapMan store resource 540)

Identifier: 18.1.1.6
Parent bin: Protein modification > glycosylation > N-linked glycosylation
Child terms with annotated genes: Protein modification > glycosylation > N-linked glycosylation > complex N-glycan maturation > class-I glucosidase I (1); Protein modification > glycosylation > N-linked glycosylation > complex N-glycan maturation > alpha-1,4-fucosyltransferase (1); Protein modification > glycosylation > N-linked glycosylation > complex N-glycan maturation > class-II glucosidase II heterodimer (3); Protein modification > glycosylation > N-linked glycosylation > complex N-glycan maturation > class-I alpha-mannosidase I (2); Protein modification > glycosylation > N-linked glycosylation > complex N-glycan maturation > class-II alpha-mannosidase II (1); Protein modification > glycosylation > N-linked glycosylation > complex N-glycan maturation > N-acetylglucosamine transferase (GnT-I) (1); Protein modification > glycosylation > N-linked glycosylation > complex N-glycan maturation > N-acetylglucosaminyltransferase (GnT-II) (1); Protein modification > glycosylation > N-linked glycosylation > complex N-glycan maturation > beta-1,2-xylosyltransferase (1); Protein modification > glycosylation > N-linked glycosylation > complex N-glycan maturation > alpha-1,3-fucosyltransferase (2); Protein modification > glycosylation > N-linked glycosylation > complex N-glycan maturation > beta-1,3-galactosyltransferase (3)

Protein modification > glycosylation > N-linked glycosylation > complex N-glycan maturation > class-I glucosidase I (1):
LOC110629359

Protein modification > glycosylation > N-linked glycosylation > complex N-glycan maturation > alpha-1,4-fucosyltransferase (1):
LOC110609616

Protein modification > glycosylation > N-linked glycosylation > complex N-glycan maturation > class-II glucosidase II heterodimer (3):
- LOC110603789 (glucosidase 2 subunit beta)
- LOC110605366 (glucosidase 2 subunit beta)
- LOC110629207 (probable glucan 1,3-alpha-glucosidase)

Protein modification > glycosylation > N-linked glycosylation > complex N-glycan maturation > class-I alpha-mannosidase I (2):
LOC110611200, manes.06g018400

Protein modification > glycosylation > N-linked glycosylation > complex N-glycan maturation > class-II alpha-mannosidase II (1):
- LOC110601253 (alpha-mannosidase 2)

Protein modification > glycosylation > N-linked glycosylation > complex N-glycan maturation > N-acetylglucosamine transferase (GnT-I) (1):
LOC110626342

Protein modification > glycosylation > N-linked glycosylation > complex N-glycan maturation > N-acetylglucosaminyltransferase (GnT-II) (1):
- LOC110628601 (alpha-1,6-mannosyl-glycoprotein 2-beta-N-acetylglucosaminyltransferase)

Protein modification > glycosylation > N-linked glycosylation > complex N-glycan maturation > beta-1,2-xylosyltransferase (1):
LOC110601951

Protein modification > glycosylation > N-linked glycosylation > complex N-glycan maturation > alpha-1,3-fucosyltransferase (2):
- LOC110619657 (glycoprotein 3-alpha-L-fucosyltransferase A)
- manes.10g071900

Protein modification > glycosylation > N-linked glycosylation > complex N-glycan maturation > beta-1,3-galactosyltransferase (3):
- LOC110615844 (beta-1,3-galactosyltransferase GALT1)
- LOC110625547 (beta-1,3-galactosyltransferase GALT1)
- LOC110629928 (beta-1,3-galactosyltransferase GALT1)
